Methionine biosynthesis in Sanguibacter keddieii DSM 10542

Genome GCF_000024925.1 (Actinomycetota); 8 of 10 orthologous groups present.

- ThrA, Homoserine dehydrogenase (COG0460; EC 1.1.1.3): SKED_RS04825 (WP_042438651.1, 433 aa)
- MetC, Cystathionine gamma-synthase (COG0626; EC 2.5.1.48): SKED_RS05460 (WP_012866128.1, 398 aa), SKED_RS17205 (WP_012868459.1, 417 aa)
- MET2, Homoserine O-acetyltransferase (COG2021; EC 2.3.1.31): SKED_RS15805 (WP_245534577.1, 438 aa)
- MET17, O-acetylhomoserine sulfhydrylase (COG2873; EC 2.5.1.49): SKED_RS09480 (WP_012866927.1, 460 aa), SKED_RS15800 (WP_012868180.1, 451 aa)
- MetE, Methionine synthase II (cobalamin-independent) (COG0620; EC 2.1.1.14): SKED_RS00275 (WP_012865100.1, 785 aa), SKED_RS18290 (WP_012868671.1, 408 aa)
- MetH1, Methionine synthase I (cobalamin-dependent), methyltransferase domain (COG0646; EC 2.1.1.13): SKED_RS07840 (WP_012866605.1, 1176 aa)
- MetH2, Methionine synthase I, cobalamin-binding domain (COG1410; EC 2.1.1.13): SKED_RS07840 (WP_012866605.1, 1176 aa)
- MetK, S-adenosylmethionine synthetase (COG0192; EC 2.5.1.6): SKED_RS08855 (WP_012866802.1, 397 aa)
Not found in this genome: MetA (COG1897), MetK2 (COG1812)
